Pyruvate fermentation to lactate in Vespula germanica

Class: Fermentation. Proteins placed by automatic annotation (unreviewed entries).

Sub-pathway: (S)-lactate from pyruvate
Step 1 of 1: L-lactate dehydrogenase (EC 1.1.1.27). Genes: HZH68_015692 (A0A834J4W8), HZH68_015693 (A0A834J5E7)
  (S)-lactate + NAD(+) = pyruvate + NADH + H(+) [RHEA:23444]
